Siroheme biosynthesis in Eggerthella lenta DSM 2243

Class: Porphyrin-containing compound metabolism. Proteins placed by automatic annotation (unreviewed entries).

Sub-pathway: sirohydrochlorin from precorrin-2
Step 1 of 1: precorrin-2 dehydrogenase (EC 1.3.1.76). Genes: Elen_2072 (C8WIZ4)
  precorrin-2 + NAD(+) = sirohydrochlorin + NADH + 2 H(+) [RHEA:15613]
